Gastric acid secretion - Neogale vison (American mink)
KEGG pathway nvs04971
Organism: Neogale vison (American mink) (Eukaryotes > Animals > Mammals > Carnivora)
Projected from a reference pathway through KEGG orthologs, so not all of it need apply to this organism.
Class: Organismal Systems > Digestive system

Gastric acid is a key factor in normal upper gastrointestinal functions, including protein digestion and calcium and iron absorption, as well as providing some protection against bacterial infections. The principal stimulants of acid secretion at the level of the parietal cell are histamine (paracrine), gastrin (hormonal), and acetycholine (ACh; neurocrine). Stimulation of acid secretion typically involves an initial elevation of intracellular calcium and cAMP, followed by activation of protein kinase cascades, which trigger the translocation of the proton pump, H+,K+-ATPase, from cytoplasmic tubulovesicles to the apical plasma membrane and thereby H+ secretion into the stomach lumen.

Interactions and regulation (reference wiring, genes placed by orthology):
- Acetylcholine activates CHRM3.
- CHRM3 activates GNAQ.
- GNAQ activates PLCB3/PLCB1/PLCB4.
- PLCB3/PLCB1/PLCB4 activates D-myo-Inositol 1,4,5-trisphosphate.
- D-myo-Inositol 1,4,5-trisphosphate activates ITPR1/ITPR2/ITPR3.
- Diacylglycerol activates PLCB3/PLCB1/PLCB4 and PRKCA/PRKCB/PRKCG.
- PRKCA/PRKCB/PRKCG activates EZR by phosphorylation.
- EZR binds ACTB/ACTG1.
- GAST activates CCKBR.
- CCKBR activates GNAQ.
- Calcium cation activates CALML3 group (CALML3, CALML4, CALM1, CALML6, CALM3, CALM2, 122891509 [CALM]).
- CALML3 group activates CAMK2D group (CAMK2D, CAMK2A, CAMK2G, CAMK2B) and MYLK4 group (MYLK4, MYLK, MYLK3, MYLK2).
- SST activates SSTR2.
- SSTR2 activates GNAI3/GNAI1/GNAI2.
- GNAI3/GNAI1/GNAI2 inhibits ADCY1 group (ADCY1, ADCY2, ADCY3, ADCY4, ADCY5, ADCY6, ADCY7, ADCY8, ADCY9).
- ADCY1 group activates 3',5'-Cyclic AMP.
- 3',5'-Cyclic AMP activates PRKACB/PRKACA.
- 3',5'-Cyclic AMP indirectly activates KCNE2/KCNQ1 and KCNJ1 group (KCNJ1, KCNJ2, KCNJ10, KCNJ16).
- PRKACB/PRKACA activates EZR by phosphorylation.
- Histamine activates HRH2.
- HRH2 activates 122915932 [GNAS]/122915933 [GNAS].
- 122915932 [GNAS]/122915933 [GNAS] activates ADCY1 group.

Genes:
- MYLK4 (122907298): myosin light chain kinase family member 4 [K00907; EC 2.7.11.18]
- MYLK (122908866): myosin light chain kinase, smooth muscle isoform X1 [K00907; EC 2.7.11.18]
- MYLK3 (122911482): myosin light chain kinase 3 [K00907; EC 2.7.11.18]
- MYLK2 (122915597): myosin light chain kinase 2, skeletal/cardiac muscle [K00907; EC 2.7.11.18]
- ATP1A1 (122900372): sodium/potassium-transporting ATPase subunit alpha-1 [K01539; EC 7.2.2.13]
- ATP1A3 (122912004): sodium/potassium-transporting ATPase subunit alpha-3 [K01539; EC 7.2.2.13]
- 122918068: sodium/potassium-transporting ATPase subunit alpha-4 [K01539; EC 7.2.2.13]
- ATP1A2 (122918344): sodium/potassium-transporting ATPase subunit alpha-2 [K01539; EC 7.2.2.13]
- ATP1B4 (122896991): sodium/potassium-transporting ATPase subunit beta [K01540]
- ATP1B2 (122906717): sodium/potassium-transporting ATPase subunit beta [K01540]
- ATP1B3 (122908556): sodium/potassium-transporting ATPase subunit beta [K01540]
- ATP1B1 (122918463): sodium/potassium-transporting ATPase subunit beta [K01540]
- ATP4A (122911556): potassium-transporting ATPase alpha chain 1 [K01542; EC 7.2.2.19]
- ATP4B (122907905): potassium-transporting ATPase subunit beta [K01543; EC 7.2.2.19]
- 122891509: calmodulin-like [K02183]
- CALML3 (122891793): calmodulin-like protein 3 [K02183]
- CALML4 (122893865): calmodulin-like protein 4 [K02183]
- CALM1 (122894399): calmodulin-1 [K02183]
- CALML6 (122898670): calmodulin-like protein 6 [K02183]
- CALM3 (122911918): calmodulin-3 [K02183]
- CALM2 (122916371): calmodulin-2 [K02183]
- PRKCA (122906063): protein kinase C alpha type [K02677; EC 2.7.11.13]
- CHRM3 (122900636): muscarinic acetylcholine receptor M3 isoform X1 [K04131]
- HRH2 (122892576): histamine H2 receptor isoform X1 [K04150]
- CCKBR (122912667): gastrin/cholecystokinin type B receptor [K04195]
- SSTR2 (122906030): somatostatin receptor 2 [K04218]
- PRKACB (122900129): cAMP-dependent protein kinase catalytic subunit beta isoform X1 [K04345; EC 2.7.11.11]
- PRKACA (122909651): cAMP-dependent protein kinase catalytic subunit alpha [K04345; EC 2.7.11.11]
- CAMK2D (122889234): calcium/calmodulin-dependent protein kinase type II subunit delta isoform X1 [K04515; EC 2.7.11.17]
- CAMK2A (122894107): calcium/calmodulin-dependent protein kinase type II subunit alpha isoform X1 [K04515; EC 2.7.11.17]
- CAMK2G (122900805): calcium/calmodulin-dependent protein kinase type II subunit gamma isoform X1 [K04515; EC 2.7.11.17]
- CAMK2B (122904673): calcium/calmodulin-dependent protein kinase type II subunit beta isoform X1 [K04515; EC 2.7.11.17]
- GNAI3 (122900295): guanine nucleotide-binding protein G(i) subunit alpha-3 [K04630]
- GNAI1 (122904758): guanine nucleotide-binding protein G(i) subunit alpha-1 isoform X1 [K04630]
- GNAI2 (122909406): guanine nucleotide-binding protein G(i) subunit alpha-2 [K04630]
- 122915932: guanine nucleotide-binding protein G(s) subunit alpha [K04632]
- 122915933: guanine nucleotide-binding protein G(s) subunit alpha [K04632]
- GNAQ (122917675): guanine nucleotide-binding protein G(q) subunit alpha [K04634]
- KCNE2 (122910302): potassium voltage-gated channel Isk-related subfamily E member 2 [K04896]
- KCNK2 (122918574): potassium channel subfamily K member 2 [K04913]
- KCNK10 (122893720): potassium channel subfamily K member 10 [K04920]
- KCNQ1 (122913252): potassium voltage-gated channel subfamily KQT member 1 isoform X1 [K04926]
- ITPR1 (122909251): inositol 1,4,5-trisphosphate receptor type 1 isoform X1 [K04958]
- ITPR2 (122891087): inositol 1,4,5-trisphosphate receptor type 2 [K04959]
- ITPR3 (122910530): inositol 1,4,5-trisphosphate receptor type 3 isoform X1 [K04960]
- KCNJ1 (122912430): potassium inwardly-rectifying channel subfamily J member 1 [K04995]
- KCNJ2 (122906039): inward rectifier potassium channel 2 [K04996]
- KCNJ10 (122918342): ATP-sensitive inward rectifier potassium channel 10 [K05003]
- KCNJ16 (122906040): potassium inwardly-rectifying channel subfamily J member 16 [K05009]
- CFTR (122905012): cystic fibrosis transmembrane conductance regulator isoform X1 [K05031; EC 5.6.1.6]
- SST (122910510): somatostatin [K05237]
- ACTB (122895995): actin, cytoplasmic 1 [K05692]
- ACTG1 (122905894): actin, cytoplasmic 2 [K05692]
- SLC9A1 (122899627): sodium/hydrogen exchanger 1 [K05742]
- PLCB3 (122913059): 1-phosphatidylinositol 4,5-bisphosphate phosphodiesterase beta-3 [K05858; EC 3.1.4.11]
- PLCB1 (122916255): 1-phosphatidylinositol 4,5-bisphosphate phosphodiesterase beta-1 isoform X1 [K05858; EC 3.1.4.11]
- PLCB4 (122916256): 1-phosphatidylinositol 4,5-bisphosphate phosphodiesterase beta-4 isoform X1 [K05858; EC 3.1.4.11]
- EZR (122902884): ezrin isoform X1 [K08007]
- ADCY1 (122904661): adenylate cyclase type 1 [K08041; EC 4.6.1.1]
- ADCY2 (122896073): adenylate cyclase type 2 [K08042; EC 4.6.1.1]
- ADCY3 (122915263): adenylate cyclase type 3 [K08043; EC 4.6.1.1]
- ADCY4 (122893638): adenylate cyclase type 4 [K08044; EC 4.6.1.1]
- ADCY5 (122908870): adenylate cyclase type 5 isoform X1 [K08045; EC 4.6.1.1]
- ADCY6 (122892410): adenylate cyclase type 6 [K08046; EC 4.6.1.1]
- ADCY7 (122911463): adenylate cyclase type 7 isoform X1 [K08047; EC 4.6.1.1]
- ADCY8 (122904294): adenylate cyclase type 8 [K08048; EC 4.6.1.1]
- ADCY9 (122895879): adenylate cyclase type 9 [K08049; EC 4.6.1.1]
- GAST (122906229): gastrin [K13768]
- 122897907: anion exchange protein 2-like [K13855]
- SLC4A2 (122905201): anion exchange protein 2 isoform X1 [K13855]
- SLC9A4 (122915673): sodium/hydrogen exchanger 4 [K13961]
- SLC26A7 (122905554): anion exchange transporter [K13962]
- CA2 (122904470): carbonic anhydrase 2 [K18245; EC 4.2.1.1]
- PRKCB (122895627): protein kinase C beta type isoform X1 [K19662; EC 2.7.11.13]
- PRKCG (122911685): protein kinase C gamma type [K19663; EC 2.7.11.13]
